Glycerophospholipid metabolism in Salipiger aestuarii

Class: Membrane lipid metabolism. Proteins placed by automatic annotation (unreviewed entries).

Member: glycerol-3-phosphate dehydrogenase [NAD(P)(+)] (EC 1.1.1.94); glycerol-3-phosphate dehydrogenase (NAD(+)) (EC 1.1.1.8). Genes: gpsA (ATI53_106018, A0A327XLG8), gpsA (ATI53_100494, A0A327YMM3)
  sn-glycerol 3-phosphate + NAD(+) = dihydroxyacetone phosphate + NADH + H(+) [RHEA:11092]
  sn-glycerol 3-phosphate + NADP(+) = dihydroxyacetone phosphate + NADPH + H(+) [RHEA:11096]
